Organism: Chromobacterium paludis. Proteins placed by automatic annotation (unreviewed entries).

Member: cysteine desulfurase (EC 2.8.1.7). Genes: iscS (FYK34_01100, A0A5C1DC89)
  (sulfur carrier)-H + L-cysteine = (sulfur carrier)-SH + L-alanine [RHEA:43892]

Pathway: iron-sulfur cluster biosynthesis (cofactor biosynthesis) in Chromobacterium paludis.
